Organism: Dioscorea dumetorum
Source: MapMan bin assignment (PLAZA 5.0)

Genes assigned to this bin (1):
- DDU693G0833

MapMan bin: Protein biosynthesis > ribosome biogenesis > small ribosomal subunit (SSU) > SSU processome > pre-40S ribosomal subunit nuclear assembly > UtpB module > assembly factor (UTP6)
Identifier: 17.1.3.2.1.3.6
Parent bin: Protein biosynthesis > ribosome biogenesis > small ribosomal subunit (SSU) > SSU processome > pre-40S ribosomal subunit nuclear assembly > UtpB module
